Sulfur metabolism in Pseudoalteromonas prydzensis DSM 14232
Subsystem of EMBL GEMs Pseudoalteromonas prydzensis DSM 14232, a genome-scale metabolic model of Pseudoalteromonas prydzensis DSM 14232. It holds 3 reactions and 3 genes.
The model file names no subsystems; reactions are grouped by the subsystem or pathway that their identifiers have in BiGG, VMH, KEGG or MetaCyc, so a group may be only a fragment of its pathway.

- Reduced FMN + O2 + Taurine -> Aminoacetaldehyde + FMN + H+ + H2O + Sulfite in the cytosol. FMNH2 dependent monooxygenase, no gene assigned.
- Aminoacetaldehyde + H2O + NAD+ -> Glycine + 2 H+ + NADH in the cytosol. Aminoacetaldehyde oxidation, encoded by WP_064667163.1.
- 5 H+ + 3 NADPH + Sulfite -> 3 H2O + Hydrogen sulfide + 3 NADP+ in the cytosol. Sulfite reductase (NADPH2) (EC 1.8.1.2), encoded by WP_064667760.1 and WP_064667761.1.

Genes: WP_064667163.1, WP_064667760.1, WP_064667761.1